# RNA processing > pre-mRNA splicing > U6-associated LSm accessory ribonucleoprotein complex > component LSm4

Organism: Phyllostachys edulis
Source: MapMan bin assignment (PLAZA 5.0)

Genes assigned to this bin (2):
- PH02Gene40126
- PH02Gene49186

Identifier: 16.2.3.4
Parent bin: RNA processing > pre-mRNA splicing > U6-associated LSm accessory ribonucleoprotein complex
